Colchicine metabolic pathway
Pan troglodytes pathway, WikiPathways WP2536
This pathway was inferred from Homo sapiens pathway WP2536.gpml (WP2536_r141116) with a 100.0% conversion rate.
Classified as: phase I biotransformation pathway via cytochrome P450; xenobiotic metabolic pathway

P450-mediated biotransformation pathway of colchicine with the CYP3A4, while colchicine inhibits the expression of this enzyme.

How the pathway is wired:
- Colchicine -> 3DMC (catalysed by CYP3A4; PMID 8960070)
- Colchicine -| CYP3A4 (PMID 12815172)
- Colchicine -> 2DMC (catalysed by CYP3A4; PMID 8960070)

Members (1): CYP3A4

Compounds: Colchicine, 3DMC, 2DMC

References:
- Dvorak Z et al. (2003) Colchicine down-regulates cytochrome P450 2B6, 2C8, 2C9, and 3A4 in human hepatocytes by affecting their glucocorticoid receptor-mediated regulation. Mol Pharmacol. PMID 12815172
- Tateishi T et al. (1997) Colchicine biotransformation by human liver microsomes. Identification of CYP3A4 as the major isoform responsible for colchicine demethylation. Biochem Pharmacol. PMID 8960070